Glyoxylate cycle in Ceratocystis fimbriata CBS 114723

Class: Carbohydrate metabolism. Proteins placed by automatic annotation (unreviewed entries).

Sub-pathway: (S)-malate from isocitrate
Step 2 of 2: malate synthase (EC 2.3.3.9). Genes: acu-9 (CFIMG_006274RA, A0A2C5WX92)
  glyoxylate + acetyl-CoA + H2O = (S)-malate + CoA + H(+) [RHEA:18181]
